L-histidine biosynthesis in Longimicrobium terrae

Class: Amino-acid biosynthesis. Proteins placed by automatic annotation (unreviewed entries).

Sub-pathway: L-histidine from 5-phospho-alpha-D-ribose 1-diphosphate
Step 1 of 9: ATP phosphoribosyltransferase (EC 2.4.2.17). Genes: hisG (HNQ61_003018, A0A841H0B8)
  1-(5-phospho-beta-D-ribosyl)-ATP + diphosphate = 5-phospho-alpha-D-ribose 1-diphosphate + ATP [RHEA:18473]
Step 3 of 9: phosphoribosyl-AMP cyclohydrolase (EC 3.5.4.19); phosphoribosyl-ATP diphosphatase (EC 3.6.1.31). Genes: hisI (HNQ61_001326, A0A841GT76)
  1-(5-phospho-beta-D-ribosyl)-5'-AMP + H2O = 1-(5-phospho-beta-D-ribosyl)-5-[(5-phospho-beta-D-ribosylamino)methylideneamino]imidazole-4-carboxamide [RHEA:20049]
  1-(5-phospho-beta-D-ribosyl)-ATP + H2O = 1-(5-phospho-beta-D-ribosyl)-5'-AMP + diphosphate + H(+) [RHEA:22828]
Step 4 of 9: 1-(5-phosphoribosyl)-5-[(5-phosphoribosylamino)methylideneamino]imidazole-4-carboxamide isomerase (EC 5.3.1.16). Genes: hisA (HNQ61_004463, A0A841H4U2)
  1-(5-phospho-beta-D-ribosyl)-5-[(5-phospho-beta-D-ribosylamino)methylideneamino]imidazole-4-carboxamide = 5-[(5-phospho-1-deoxy-D-ribulos-1-ylimino)methylamino]-1-(5-phospho-beta-D-ribosyl)imidazole-4-carboxamide [RHEA:15469]
Step 5 of 9: imidazole glycerol-phosphate synthase (EC 4.3.2.10). Genes: hisF (HNQ61_003525, A0A841H183)
  5-[(5-phospho-1-deoxy-D-ribulos-1-ylimino)methylamino]-1-(5-phospho-beta-D-ribosyl)imidazole-4-carboxamide + L-glutamine = D-erythro-1-(imidazol-4-yl)glycerol 3-phosphate + 5-amino-1-(5-phospho-beta-D-ribosyl)imidazole-4-carboxamide + L-glutamate + H(+) [RHEA:24793]
Step 5 of 9: imidazole glycerol-phosphate synthase (EC 4.3.2.10); glutaminase (EC 3.5.1.2). Genes: hisH (HNQ61_003521, A0A841H1A7)
  5-[(5-phospho-1-deoxy-D-ribulos-1-ylimino)methylamino]-1-(5-phospho-beta-D-ribosyl)imidazole-4-carboxamide + L-glutamine = D-erythro-1-(imidazol-4-yl)glycerol 3-phosphate + 5-amino-1-(5-phospho-beta-D-ribosyl)imidazole-4-carboxamide + L-glutamate + H(+) [RHEA:24793]
  L-glutamine + H2O = L-glutamate + NH4(+) [RHEA:15889]
Step 6 of 9: imidazoleglycerol-phosphate dehydratase (EC 4.2.1.19). Genes: hisB (HNQ61_003520, A0A841H1H8)
  D-erythro-1-(imidazol-4-yl)glycerol 3-phosphate = 3-(imidazol-4-yl)-2-oxopropyl phosphate + H2O [RHEA:11040]
Step 7 of 9: histidinol-phosphate transaminase (EC 2.6.1.9). Genes: hisC (HNQ61_003519, A0A841H1U9)
  L-histidinol phosphate + 2-oxoglutarate = 3-(imidazol-4-yl)-2-oxopropyl phosphate + L-glutamate [RHEA:23744]
Step 9 of 9: histidinol dehydrogenase (EC 1.1.1.23). Genes: hisD (HNQ61_003017, A0A841H055)
  L-histidinol + 2 NAD(+) + H2O = L-histidine + 2 NADH + 3 H(+) [RHEA:20641]

Not placed at a step:
Other members. Genes: hisZ (HNQ61_003019, A0A841H009)
